# Mismatch repair - Thermohahella caldifontis
KEGG pathway tcd03430
Organism: Thermohahella caldifontis (Prokaryotes > Bacteria > other Gammaproteobacteria > Thermohahella)
Genes are placed on KEGG's reference pathway by orthology. The organism may not use every step.
Only part of this genome's gene assignments is listed here.
Class: Genetic Information Processing > Replication and repair

[Genes]
- sbcB (AAIA72_00740): exodeoxyribonuclease I [K01141; EC 3.1.11.1]
- ligA (AAIA72_06930): DNA ligase (NAD+) [K01972; EC 6.5.1.2]
- dnaE (AAIA72_02140): DNA polymerase III subunit alpha [K02337; EC 2.7.7.7]
- dnaN (AAIA72_11815): DNA polymerase III subunit beta [K02338; EC 2.7.7.7]
- holB (AAIA72_04855): DNA polymerase III subunit delta' [K02341; EC 2.7.7.7]
- dnaX (AAIA72_03870): DNA polymerase III subunit gamma/tau [K02343; EC 2.7.7.7]
- ssb (AAIA72_14285): single-strand DNA-binding protein [K03111]
- mutS (AAIA72_05880): DNA mismatch repair protein MutS [K03555]
- mutL (AAIA72_07100): DNA mismatch repair protein MutL [K03572]
- xseA (AAIA72_01185): exodeoxyribonuclease VII large subunit [K03601; EC 3.1.11.6]
- recJ (AAIA72_07645): single-stranded-DNA-specific exonuclease [K07462; EC 3.1.-.-]
